Fatty acid biosynthesis - Altererythrobacter rubellus
KEGG pathway arue00061
Organism: Altererythrobacter rubellus (Prokaryotes > Bacteria > Alphaproteobacteria > Altererythrobacter)
Genes are placed on KEGG's reference pathway by orthology. The organism may not use every step.
Only part of this genome's gene assignments is listed here.
Class: Metabolism > Lipid metabolism

Fatty acid biosynthesis, elongation (module M00083, complete in this genome):
1) Acetyl-[acyl-carrier protein] + Malonyl-[acyl-carrier protein] => Acetoacetyl-[acp]. Acetyl-[acyl-carrier protein] + Malonyl-[acyl-carrier protein] <=> Acetoacetyl-[acp] + CO2 + Acyl-carrier protein (R04355, EC 2.3.1.179). Catalysed by 3-oxoacyl-[acyl-carrier-protein] synthase II: fabF (QQX03_09480).
2) Acetoacetyl-[acp] <=> (3R)-3-Hydroxybutanoyl-[acyl-carrier protein]. (3R)-3-Hydroxybutanoyl-[acyl-carrier protein] + NADP+ <=> Acetoacetyl-[acp] + NADPH + H+ (R04533, EC 1.1.1.100). Catalysed by 3-oxoacyl-[acyl-carrier protein] reductase: fabG (QQX03_06785).
3) (3R)-3-Hydroxybutanoyl-[acyl-carrier protein] <=> But-2-enoyl-[acyl-carrier protein]. (3R)-3-Hydroxybutanoyl-[acyl-carrier protein] <=> But-2-enoyl-[acyl-carrier protein] + H2O (R04428, EC 4.2.1.59). Catalysed by 3-hydroxyacyl-[acyl-carrier protein] dehydratase / trans-2-decenoyl-[acyl-carrier protein] isomerase: fabA (QQX03_07205); 3-hydroxyacyl-[acyl-carrier-protein] dehydratase: fabZ (QQX03_09640).
4) But-2-enoyl-[acyl-carrier protein] <=> Butyryl-[acp]. Reaction R04429 or R04430.
5) Butyryl-[acp] + Malonyl-[acyl-carrier protein] => 3-Oxohexanoyl-[acp]. Butyryl-[acp] + Malonyl-[acyl-carrier protein] <=> 3-Oxohexanoyl-[acp] + CO2 + Acyl-carrier protein (R04952, EC 2.3.1.179). Catalysed by 3-oxoacyl-[acyl-carrier-protein] synthase II: fabF.
6) 3-Oxohexanoyl-[acp] <=> (3R)-3-Hydroxyhexanoyl-[acyl-carrier protein]. (3R)-3-Hydroxyhexanoyl-[acyl-carrier protein] + NADP+ <=> 3-Oxohexanoyl-[acp] + NADPH + H+ (R04953, EC 1.1.1.100). Catalysed by 3-oxoacyl-[acyl-carrier protein] reductase: fabG.
7) (3R)-3-Hydroxyhexanoyl-[acyl-carrier protein] <=> trans-Hex-2-enoyl-[acp]. (3R)-3-Hydroxyhexanoyl-[acyl-carrier protein] <=> trans-Hex-2-enoyl-[acp] + H2O (R04954, EC 4.2.1.59). Catalysed by 3-hydroxyacyl-[acyl-carrier protein] dehydratase / trans-2-decenoyl-[acyl-carrier protein] isomerase: fabA; 3-hydroxyacyl-[acyl-carrier-protein] dehydratase: fabZ.
8) trans-Hex-2-enoyl-[acp] <=> Hexanoyl-[acp]. Reaction R04955 or R04956.
9) Hexanoyl-[acp] + Malonyl-[acyl-carrier protein] => 3-Oxooctanoyl-[acp]. Hexanoyl-[acp] + Malonyl-[acyl-carrier protein] <=> 3-Oxooctanoyl-[acp] + CO2 + Acyl-carrier protein (R04957, EC 2.3.1.179). Catalysed by 3-oxoacyl-[acyl-carrier-protein] synthase II: fabF.
10) 3-Oxooctanoyl-[acp] <=> (3R)-3-Hydroxyoctanoyl-[acyl-carrier protein]. (3R)-3-Hydroxyoctanoyl-[acyl-carrier protein] + NADP+ <=> 3-Oxooctanoyl-[acp] + NADPH + H+ (R04536, EC 1.1.1.100). Catalysed by 3-oxoacyl-[acyl-carrier protein] reductase: fabG.
11) (3R)-3-Hydroxyoctanoyl-[acyl-carrier protein] <=> trans-Oct-2-enoyl-[acp]. (3R)-3-Hydroxyoctanoyl-[acyl-carrier protein] <=> trans-Oct-2-enoyl-[acp] + H2O (R04537, EC 4.2.1.59). Catalysed by 3-hydroxyacyl-[acyl-carrier protein] dehydratase / trans-2-decenoyl-[acyl-carrier protein] isomerase: fabA; 3-hydroxyacyl-[acyl-carrier-protein] dehydratase: fabZ.
12) trans-Oct-2-enoyl-[acp] <=> Octanoyl-[acp]. Reaction R04958 or R04959.
13) Octanoyl-[acp] + Malonyl-[acyl-carrier protein] => 3-Oxodecanoyl-[acp]. Octanoyl-[acp] + Malonyl-[acyl-carrier protein] <=> 3-Oxodecanoyl-[acp] + CO2 + Acyl-carrier protein (R04960, EC 2.3.1.179). Catalysed by 3-oxoacyl-[acyl-carrier-protein] synthase II: fabF.
14) 3-Oxodecanoyl-[acp] <=> (3R)-3-Hydroxydecanoyl-[acyl-carrier protein]. (3R)-3-Hydroxydecanoyl-[acyl-carrier protein] + NADP+ <=> 3-Oxodecanoyl-[acp] + NADPH (R04534, EC 1.1.1.100). Catalysed by 3-oxoacyl-[acyl-carrier protein] reductase: fabG.
15) (3R)-3-Hydroxydecanoyl-[acyl-carrier protein] <=> trans-Dec-2-enoyl-[acp]. (3R)-3-Hydroxydecanoyl-[acyl-carrier protein] <=> trans-Dec-2-enoyl-[acp] + H2O (R04535, EC 4.2.1.59). Catalysed by 3-hydroxyacyl-[acyl-carrier protein] dehydratase / trans-2-decenoyl-[acyl-carrier protein] isomerase: fabA; 3-hydroxyacyl-[acyl-carrier-protein] dehydratase: fabZ.
16) trans-Dec-2-enoyl-[acp] <=> Decanoyl-[acp]. Reaction R04961 or R04962.
17) Decanoyl-[acp] + Malonyl-[acyl-carrier protein] => 3-Oxododecanoyl-[acp]. Decanoyl-[acp] + Malonyl-[acyl-carrier protein] <=> 3-Oxododecanoyl-[acp] + CO2 + Acyl-carrier protein (R04963, EC 2.3.1.179). Catalysed by 3-oxoacyl-[acyl-carrier-protein] synthase II: fabF.
18) 3-Oxododecanoyl-[acp] <=> (3R)-3-Hydroxydodecanoyl-[acyl-carrier protein]. (3R)-3-Hydroxydodecanoyl-[acyl-carrier protein] + NADP+ <=> 3-Oxododecanoyl-[acp] + NADPH + H+ (R04964, EC 1.1.1.100). Catalysed by 3-oxoacyl-[acyl-carrier protein] reductase: fabG.
19) (3R)-3-Hydroxydodecanoyl-[acyl-carrier protein] <=> trans-Dodec-2-enoyl-[acp]. (3R)-3-Hydroxydodecanoyl-[acyl-carrier protein] <=> trans-Dodec-2-enoyl-[acp] + H2O (R04965, EC 4.2.1.59). Catalysed by 3-hydroxyacyl-[acyl-carrier protein] dehydratase / trans-2-decenoyl-[acyl-carrier protein] isomerase: fabA; 3-hydroxyacyl-[acyl-carrier-protein] dehydratase: fabZ.
20) trans-Dodec-2-enoyl-[acp] <=> Dodecanoyl-[acyl-carrier protein]. Reaction R04724 or R04725.
21) Dodecanoyl-[acyl-carrier protein] + Malonyl-[acyl-carrier protein] => 3-Oxotetradecanoyl-[acp]. Dodecanoyl-[acyl-carrier protein] + Malonyl-[acyl-carrier protein] <=> 3-Oxotetradecanoyl-[acp] + CO2 + Acyl-carrier protein (R04726, EC 2.3.1.179). Catalysed by 3-oxoacyl-[acyl-carrier-protein] synthase II: fabF.
22) 3-Oxotetradecanoyl-[acp] <=> (3R)-3-Hydroxytetradecanoyl-[acyl-carrier protein]. (3R)-3-Hydroxytetradecanoyl-[acyl-carrier protein] + NADP+ <=> 3-Oxotetradecanoyl-[acp] + NADPH + H+ (R04566, EC 1.1.1.100). Catalysed by 3-oxoacyl-[acyl-carrier protein] reductase: fabG.
23) (3R)-3-Hydroxytetradecanoyl-[acyl-carrier protein] <=> trans-Tetradec-2-enoyl-[acp]. (3R)-3-Hydroxytetradecanoyl-[acyl-carrier protein] <=> trans-Tetradec-2-enoyl-[acp] + H2O (R04568, EC 4.2.1.59). Catalysed by 3-hydroxyacyl-[acyl-carrier protein] dehydratase / trans-2-decenoyl-[acyl-carrier protein] isomerase: fabA; 3-hydroxyacyl-[acyl-carrier-protein] dehydratase: fabZ.
24) trans-Tetradec-2-enoyl-[acp] <=> Tetradecanoyl-[acp]. Reaction R04966 or R04967.
25) Tetradecanoyl-[acp] + Malonyl-[acyl-carrier protein] => 3-Oxohexadecanoyl-[acp]. Tetradecanoyl-[acp] + Malonyl-[acyl-carrier protein] <=> 3-Oxohexadecanoyl-[acp] + CO2 + Acyl-carrier protein (R04968, EC 2.3.1.179). Catalysed by 3-oxoacyl-[acyl-carrier-protein] synthase II: fabF.
26) 3-Oxohexadecanoyl-[acp] <=> (3R)-3-Hydroxypalmitoyl-[acyl-carrier protein]. (3R)-3-Hydroxypalmitoyl-[acyl-carrier protein] + NADP+ <=> 3-Oxohexadecanoyl-[acp] + NADPH + H+ (R04543, EC 1.1.1.100). Catalysed by 3-oxoacyl-[acyl-carrier protein] reductase: fabG.
27) (3R)-3-Hydroxypalmitoyl-[acyl-carrier protein] <=> trans-Hexadec-2-enoyl-[acp]. (3R)-3-Hydroxypalmitoyl-[acyl-carrier protein] <=> trans-Hexadec-2-enoyl-[acp] + H2O (R04544, EC 4.2.1.59). Catalysed by 3-hydroxyacyl-[acyl-carrier protein] dehydratase / trans-2-decenoyl-[acyl-carrier protein] isomerase: fabA; 3-hydroxyacyl-[acyl-carrier-protein] dehydratase: fabZ.
28) trans-Hexadec-2-enoyl-[acp] <=> Hexadecanoyl-[acp]. Reaction R04969 or R04970.

Fatty acid biosynthesis, initiation (module M00082, partly present):
1) Acetyl-CoA <=> Malonyl-CoA. ATP + Acetyl-CoA + HCO3- <=> ADP + Orthophosphate + Malonyl-CoA (R00742, EC 6.4.1.2). Catalysed by acetyl-CoA carboxylase, biotin carboxylase subunit: accC (QQX03_06710); acetyl-CoA carboxylase carboxyl transferase subunit alpha: QQX03_08810; acetyl-CoA carboxylase carboxyl transferase subunit beta: accD (QQX03_09215); acetyl-CoA carboxylase biotin carboxyl carrier protein: accB (QQX03_06715).
2) Malonyl-CoA => Malonyl-[acyl-carrier protein]. Malonyl-CoA + Acyl-carrier protein <=> CoA + Malonyl-[acyl-carrier protein] (R01626, EC 2.3.1.39). Catalysed by [acyl-carrier-protein] S-malonyltransferase: fabD (QQX03_06780).
3) From the substrate of step 1: Acetyl-CoA => Acetyl-[acyl-carrier protein]. Reaction R01624.
4) Acetyl-[acyl-carrier protein] + Malonyl-[acyl-carrier protein] => Acetoacetyl-[acp]. Reaction R04355 (fabF), as in step 1 of module M00083.

Further reactions:
- Acyl-[acyl-carrier protein] + Malonyl-[acyl-carrier protein] => 3-Oxoacyl-[acyl-carrier protein]. Acyl-[acyl-carrier protein] + Malonyl-[acyl-carrier protein] <=> 3-Oxoacyl-[acyl-carrier protein] + CO2 + Acyl-carrier protein (R02768, EC 2.3.1.179). Catalysed by 3-oxoacyl-[acyl-carrier-protein] synthase II: fabF.
- 3-Oxoacyl-[acyl-carrier protein] <=> (3R)-3-Hydroxyacyl-[acyl-carrier protein]. (3R)-3-Hydroxyacyl-[acyl-carrier protein] + NADP+ <=> 3-Oxoacyl-[acyl-carrier protein] + NADPH + H+ (R02767, EC 1.1.1.100). Catalysed by 3-oxoacyl-[acyl-carrier protein] reductase: fabG.
- (3R)-3-Hydroxyacyl-[acyl-carrier protein] <=> trans-2,3-Dehydroacyl-[acyl-carrier protein]. (3R)-3-Hydroxyacyl-[acyl-carrier protein] <=> trans-2,3-Dehydroacyl-[acyl-carrier protein] + H2O (R10208, EC 4.2.1.59). Catalysed by 3-hydroxyacyl-[acyl-carrier protein] dehydratase / trans-2-decenoyl-[acyl-carrier protein] isomerase: fabA; 3-hydroxyacyl-[acyl-carrier-protein] dehydratase: fabZ.
- Hexadecanoyl-[acp] + Malonyl-[acyl-carrier protein] => 3-Oxostearoyl-[acp]. Hexadecanoyl-[acp] + Malonyl-[acyl-carrier protein] <=> 3-Oxostearoyl-[acp] + Acyl-carrier protein + CO2 (R07762, EC 2.3.1.179). Catalysed by 3-oxoacyl-[acyl-carrier-protein] synthase II: fabF.
- 3-Oxostearoyl-[acp] <=> (3R)-3-Hydroxyoctadecanoyl-[acyl-carrier protein]. 3-Oxostearoyl-[acp] + NADPH + H+ <=> (3R)-3-Hydroxyoctadecanoyl-[acyl-carrier protein] + NADP+ (R07763, EC 1.1.1.100). Catalysed by 3-oxoacyl-[acyl-carrier protein] reductase: fabG.
- (3R)-3-Hydroxyoctadecanoyl-[acyl-carrier protein] <=> (2E)-Octadecenoyl-[acp]. (3R)-3-Hydroxyoctadecanoyl-[acyl-carrier protein] <=> (2E)-Octadecenoyl-[acp] + H2O (R07764, EC 2.3.1.-, 4.2.1.-). Catalysed by 3-hydroxyacyl-[acyl-carrier-protein] dehydratase: fabZ.
- trans-Dec-2-enoyl-[acp] <=> cis-Dec-3-enoyl-[acp] (R07639, EC 5.3.3.14). Catalysed by 3-hydroxyacyl-[acyl-carrier protein] dehydratase / trans-2-decenoyl-[acyl-carrier protein] isomerase: fabA.

Modules complete in this genome:
- Fatty acid biosynthesis, elongation (M00083)
